Inorganic Ion Transport and Metabolism in Azospirillum brasilense Sp 7
Subsystem of EMBL GEMs Azospirillum brasilense Sp 7, a genome-scale metabolic model of Azospirillum brasilense Sp 7. It holds 34 reactions and 39 genes.
The model file names no subsystems; reactions are grouped by the subsystem or pathway that their identifiers have in BiGG, VMH, KEGG or MetaCyc, so a group may be only a fragment of its pathway.

1. Arsenate reductase, EC 1.20.4.1
   Arsenate + 2 Reduced glutathione → Arsenite + Oxidized glutathione + H2O  (cytosol)
   Genes: arsC [WP_035674920_1]

2. Chloride transport out via proton antiport (2:1) (periplasm)
   H+ [cytosol] + 2 Chloride [periplasm] → 2 Chloride [cytosol] + H+ [periplasm]

3. Cuprous Oxidase (Cu+1), EC 1.16.3
   4 Cu+ + 4 H+ + O2 → 4 Cu2+ + 2 H2O  (periplasm)
   Genes: OH82_RS13045 [WP_059398491_1]

4. Copper (Cu+2) ABC transporter (periplasm), EC 3.6.3.4
   ATP [cytosol] + Cu2+ [cytosol] + H2O [cytosol] → ADP [cytosol] + H+ [cytosol] + Phosphate [cytosol] + Cu2+ [periplasm]
   Genes: OH82_RS09635 [WP_059399368_1]

5. Glycosyl transferase
   Enterochelin + UDPglucose → H+ + UDP + Enterobactin monoglycosylated  (cytosol)

6. Glycosyl transferase
   UDPglucose + Enterobactin monoglycosylated → H+ + UDP + Salmochelin-S4  (cytosol)

7. Enterochelin transport (secretion periplasm)
   Enterochelin [periplasm] + H+ [periplasm] → H+ [cytosol] + Enterochelin [extracellular space]
   Genes: WP_035673826.1

8. Magnesium (+2) transport in via diffusion
   Magnesium [periplasm] → Magnesium [cytosol]
   Genes: OH82_RS13575 [WP_035669719_1]

9. Magnesium (Mg+2) ABC transporter (ubtake, periplasm), EC 3.6.3.2
   ATP [cytosol] + H2O [cytosol] + Magnesium [periplasm] → ADP [cytosol] + H+ [cytosol] + Magnesium [cytosol] + Phosphate [cytosol]
   Genes: OH82_RS15515 [WP_035679566_1]

10. Manganese (Mn+2) transport out via proton antiport (periplasm)
   Mn2+ [cytosol] + H+ [periplasm] → H+ [cytosol] + Mn2+ [periplasm]
   Genes: OH82_RS10395 [WP_035674083_1]

11. Molybdate transport via ABC system (periplasm), EC 3.6.3.29
   ATP [cytosol] + H2O [cytosol] + Molybdate [periplasm] → ADP [cytosol] + H+ [cytosol] + Molybdate [cytosol] + Phosphate [cytosol]
   Genes: (modA [WP_035678879_1] and modB [WP_035678881_1] and modC [WP_035678884_1]) or (WP_035678196.1 and cysW [WP_035678197_1] and WP_035678205.1 and OH82_RS09490 [WP_059399358_1])

12. Sodium proton antiporter (H:NA is 2) (periplasm)
   Sodium [cytosol] + 2 H+ [periplasm] → 2 H+ [cytosol] + Sodium [periplasm]
   Genes: nhaA [WP_035675603_1]

13. Sodium transport out via proton antiport (cytoplasm to periplasm)
   Sodium [cytosol] + H+ [periplasm] → H+ [cytosol] + Sodium [periplasm]
   Genes: OH82_RS24560 [WP_035674106_1] or WP_035676181.1 or OH82_RS09180 [WP_035679082_1] or OH82_RS14350 [WP_059398558_1] or OH82_RS30435 [WP_079285452_1]

14. Ammonia reversible transport (periplasm)
   Ammonium [periplasm] ⇌ Ammonium [cytosol]
   Genes: OH82_RS13415 [WP_035669790_1] (can also be spontaneous)

15. O2 transport via diffusion (periplasm)
   O2 [periplasm] ⇌ O2 [cytosol]
   Genes: none (spontaneous)

16. Phosphate reversible transport via symport (periplasm)
   H+ [periplasm] + Phosphate [periplasm] ⇌ H+ [cytosol] + Phosphate [cytosol]
   Genes: OH82_RS20490 [WP_014197658_1]

17. Salmochelin S4 transport secretion periplasm
   H+ [periplasm] + Salmochelin-S4 [periplasm] → H+ [cytosol] + Salmochelin-S4 [extracellular space]

18. Sulfate transport via ABC system (periplasm), EC 3.6.3.25
   ATP [cytosol] + H2O [cytosol] + Sulfate [periplasm] → ADP [cytosol] + H+ [cytosol] + Phosphate [cytosol] + Sulfate [cytosol]
   Genes: (modA [WP_035678879_1] and modB [WP_035678881_1] and modC [WP_035678884_1]) or (WP_035678196.1 and cysW [WP_035678197_1] and WP_035678205.1 and OH82_RS09490 [WP_059399358_1])

19. Thiosulfate transport via ABC system (periplasm), EC 3.6.3.25
   ATP [cytosol] + H2O [cytosol] + Thiosulfate [periplasm] → ADP [cytosol] + H+ [cytosol] + Phosphate [cytosol] + Thiosulfate [cytosol]
   Genes: WP_035678196.1 and cysW [WP_035678197_1] and WP_035678205.1 and OH82_RS09490 [WP_059399358_1]

20. Cadmium (Cd+2) transport out via proton antiport (periplasm)
   Cadmium [cytosol] + H+ [periplasm] → H+ [cytosol] + Cadmium [periplasm]
   Genes: OH82_RS10395 [WP_035674083_1]

21. Cadmium (+2) transport in via permease (no H+)
   Cadmium [periplasm] → Cadmium [cytosol]

22. Cobalt (Co+2) transport out via proton antiport (periplasm)
   Co2+ [cytosol] + H+ [periplasm] → H+ [cytosol] + Co2+ [periplasm]
   Genes: OH82_RS10395 [WP_035674083_1]

23. Cobalt transport in via permease (no H+)
   Co2+ [periplasm] → Co2+ [cytosol]
   Genes: OH82_RS13575 [WP_035669719_1]

24. Iron (II) transport via ABC system (periplasm)
   ATP [cytosol] + H2O [cytosol] + Fe2+ [periplasm] → ADP [cytosol] + Fe2+ [cytosol] + H+ [cytosol] + Phosphate [cytosol]
   Genes: WP_035676097.1 or era [WP_035679216_1]

25. Iron (Fe+2) transport out via proton antiport (periplasm)
   Fe2+ [cytosol] + H+ [periplasm] → H+ [cytosol] + Fe2+ [periplasm]
   Genes: OH82_RS10395 [WP_035674083_1]

26. Ferroxidase, EC 1.16.3.1
   4 Fe2+ + 4 H+ + O2 → 4 Fe3+ + 2 H2O  (periplasm)
   Genes: OH82_RS13045 [WP_059398491_1]

27. Iron (III) transport via ABC system (periplasm to cytoplasm), EC 3.6.3.30
   ATP [cytosol] + H2O [cytosol] + Fe3+ [periplasm] → ADP [cytosol] + Fe3+ [cytosol] + H+ [cytosol] + Phosphate [cytosol]
   Genes: OH82_RS24430 [WP_035671104_1] and WP_035676286.1 and OH82_RS24420 [WP_079285231_1]

28. Potassium ABC transporter (periplasm), EC 3.6.3.12
   ATP [cytosol] + H2O [cytosol] + Potassium [periplasm] → ADP [cytosol] + H+ [cytosol] + Potassium [cytosol] + Phosphate [cytosol]
   Genes: kdpA [WP_035680144_1] and kdpB [WP_035680149_1] and OH82_RS18095 [WP_035680152_1]

29. Potassium transport out via proton antiport (periplasm)
   Potassium [cytosol] + H+ [periplasm] → H+ [cytosol] + Potassium [periplasm]
   Genes: OH82_RS06365 [WP_035672681_1] or WP_035674604.1 or WP_035676181.1 or OH82_RS09475 [WP_035678202_1] or OH82_RS14350 [WP_059398558_1]

30. Potassium transport in via proton symport (periplasm)
   H+ [periplasm] + Potassium [periplasm] → H+ [cytosol] + Potassium [cytosol]
   Genes: OH82_RS26945 [WP_035674983_1] or trkA [WP_035675963_1] or (trkA [WP_035675963_1] and OH82_RS18730 [WP_035679852_1])

31. Nickle (Ni+2) transport out via proton antiport (periplasm)
   Nickel [cytosol] + H+ [periplasm] → H+ [cytosol] + Nickel [periplasm]
   Genes: OH82_RS10395 [WP_035674083_1]

32. Nickel (+2) transport in via permease (no H+)
   Nickel [periplasm] → Nickel [cytosol]
   Genes: OH82_RS13575 [WP_035669719_1]

33. Zinc (Zn+2) transport out via proton antiport (periplasm)
   Zinc [cytosol] + H+ [periplasm] → H+ [cytosol] + Zinc [periplasm]
   Genes: OH82_RS10395 [WP_035674083_1]

34. Zinc (Zn+2) transport via ABC system (periplasm), EC 3.6.3.5
   ATP [cytosol] + H2O [cytosol] + Zinc [periplasm] → ADP [cytosol] + H+ [cytosol] + Phosphate [cytosol] + Zinc [cytosol]
   Genes: znuA [WP_035670235_1] and WP_035670260.1 and znuB [WP_038530258_1]